A KEGG organism pathway
Organism: Lacticaseibacillus casei 12A (Prokaryotes > Bacteria > Bacilli > Lacticaseibacillus)
Projected from a reference pathway through KEGG orthologs, so not all of it need apply to this organism.

[Reaction sequence 1]
1. D-Ribulose 5-phosphate + Formaldehyde <=> D-arabino-Hex-3-ulose 6-phosphate (R05338, EC 4.1.2.43). Catalysed by 3-hexulose-6-phosphate synthase: LCA12A_2395.
2. D-arabino-Hex-3-ulose 6-phosphate <=> D-Fructose 6-phosphate (R05339, EC 5.3.1.27). Catalysed by 6-phospho-3-hexuloisomerase: LCA12A_2396.
3. D-Fructose 6-phosphate => D-Fructose 1,6-bisphosphate. ATP + D-Fructose 6-phosphate <=> ADP + D-Fructose 1,6-bisphosphate (R00756, EC 2.7.1.11). Catalysed by 6-phosphofructokinase 1: LCA12A_1554.
4. D-Fructose 1,6-bisphosphate <=> D-Glyceraldehyde 3-phosphate. D-Fructose 1,6-bisphosphate <=> Glycerone phosphate + D-Glyceraldehyde 3-phosphate (R01068, EC 4.1.2.13). Catalysed by fructose-bisphosphate aldolase, class II: LCA12A_2585, LCA12A_2602, LCA12A_1110, LCA12A_2444.

[Further reactions]
Glycine => L-Serine. 5,10-Methylenetetrahydrofolate + Glycine + H2O <=> Tetrahydrofolate + L-Serine (R00945, EC 2.1.2.1). Catalysed by glycine hydroxymethyltransferase: LCA12A_1374.
2-Phospho-D-glycerate <=> Phosphoenolpyruvate. 2-Phospho-D-glycerate <=> Phosphoenolpyruvate + H2O (R00658, EC 4.2.1.11). Catalysed by enolase 1/2/3: LCA12A_2257, LCA12A_1940.
Acetate <=> Acetyl phosphate. ATP + Acetate <=> ADP + Acetyl phosphate (R00315, EC 2.7.2.1). Catalysed by acetate kinase: LCA12A_1106, LCA12A_0708.
Acetyl phosphate <=> Acetyl-CoA. Acetyl-CoA + Orthophosphate <=> CoA + Acetyl phosphate (R00230, EC 2.3.1.8). Catalysed by phosphate acetyltransferase: LCA12A_2287.
D-Fructose 1,6-bisphosphate => D-Fructose 6-phosphate. D-Fructose 1,6-bisphosphate + H2O <=> D-Fructose 6-phosphate + Orthophosphate (R00762, EC 3.1.3.11). Catalysed by fructose-1,6-bisphosphatase III: LCA12A_1677.
L-Serine => 5,10-Methylenetetrahydromethanopterin. L-Serine + 5,6,7,8-Tetrahydromethanopterin <=> 5,10-Methylenetetrahydromethanopterin + Glycine + H2O (R09099, EC 2.1.2.1). Catalysed by glycine hydroxymethyltransferase: LCA12A_1374.
2-Phospho-D-glycerate <=> 3-Phospho-D-glycerate (R01518, EC 5.4.2.11). Catalysed by 2,3-bisphosphoglycerate-dependent phosphoglycerate mutase: LCA12A_0035, LCA12A_2688, LCA12A_1860.

The pathway described above: Methane metabolism - Lacticaseibacillus casei 12A
KEGG pathway lcx00680
Class: Metabolism > Energy metabolism

[Modules complete in this genome]
Formaldehyde assimilation, ribulose monophosphate pathway (M00345)
